Amino acid metabolism > amino acid degradation > arginine > urease accessory protein activities
Physcomitrium patens, MapMan bin assignment (MapMan store resource 542)

Identifier: 4.6.1.3
Parent bin: Amino acid metabolism > amino acid degradation > arginine
Child terms with annotated genes: Amino acid metabolism > amino acid degradation > arginine > urease accessory protein activities > urease accessory protein (ureD) (1); Amino acid metabolism > amino acid degradation > arginine > urease accessory protein activities > urease accessory protein (ureF) (1); Amino acid metabolism > amino acid degradation > arginine > urease accessory protein activities > urease accessory protein (ureG) (1)

Amino acid metabolism > amino acid degradation > arginine > urease accessory protein activities > urease accessory protein (ureD) (1):
pp3c12_18460v3.1

Amino acid metabolism > amino acid degradation > arginine > urease accessory protein activities > urease accessory protein (ureF) (1):
pp3c21_1390v3.1

Amino acid metabolism > amino acid degradation > arginine > urease accessory protein activities > urease accessory protein (ureG) (1):
pp3c24_19130v3.1
